Siroheme biosynthesis in Rhizoctonia solani AG-1 IA

Class: Porphyrin-containing compound metabolism. Proteins placed by automatic annotation (unreviewed entries).

Sub-pathway: sirohydrochlorin from precorrin-2
Step 1 of 1: precorrin-2 dehydrogenase (EC 1.3.1.76). Genes: AG1IA_05317 (L8WV21)
  precorrin-2 + NAD(+) = sirohydrochlorin + NADH + 2 H(+) [RHEA:15613]
